Glyoxylate and dicarboxylate metabolism in Nitrosomonas communis Nm2
Subsystem of EMBL GEMs Nitrosomonas communis Nm2, a genome-scale metabolic model of Nitrosomonas communis Nm2. It holds 3 reactions and 4 genes.
The model file names no subsystems; reactions are grouped by the subsystem or pathway that their identifiers have in BiGG, VMH, KEGG or MetaCyc, so a group may be only a fragment of its pathway.

1. Glycolate oxidase (GLYCTO1), EC 1.1.3.15
   Glycolate + O2 -> Glyoxylate + Hydrogen peroxide  (cytosol)
   Genes: WP_046849522.1 and WP_046849523.1 and WP_046849524.1

2. Serine-glyoxilate aminotransferase (SPT_syn), EC 2.6.1.45
   Glyoxylate + L-Serine <-> Glycine + Hydroxypyruvate  (cytosol)

3. Glycine oxidase (GLYO1), EC 1.4.3.19, 1.4.3.3
   Glycine + H2O + O2 -> Glyoxylate + Hydrogen peroxide + Ammonium  (cytosol)
   Genes: WP_046850721.1

Genes: WP_046849522.1, WP_046849523.1, WP_046849524.1, WP_046850721.1